Roseitalea-porphyridii (paromita98/RECONSTRUCTION-OF-GENOME-SCALE-METABOLIC-MODEL): 4-aminobutanoate degradation V
Organism: Roseitalea porphyridii
8 reactions and 8 genes.

reaction | equation | compartment | EC | gene rule | PMID
Butyryl-CoA dehydrogenase (Etf complex) | 2 NADH + Crotonyl-CoA + 2 Oxidizedferredoxin => 2 NAD + Butyryl-CoA + 2 Reducedferredoxin | cytosol | 1.3.1.109 | NZ_CP036532_1_2099813_2098671 or NZ_CP036532_1_902110_903243 | -
Butanoyl-CoA:acetate CoA-transferase | Acetate + Butyryl-CoA <=> Acetyl-CoA + Butyrate | cytosol | 2.8.3.8 | - | -
Acetoacetyl-CoA:acetate CoA-transferase | Acetate + Acetoacetyl-CoA <=> Acetyl-CoA + Acetoacetate | cytosol | 2.8.3.8 | - | -
3-hydroxy-5-oxohexanoyl-CoA:acetate CoA-transferase | H+ + Acetyl-CoA + 3-Hydroxy-5-oxohexanoate <=> Acetate + 3-Hydroxy-5-oxohexanoyl-CoA | cytosol | 2.8.3.8 | - | -
Acyl-CoA:acetate CoA-transferase | Acetate + Acyl-CoA => H+ + Acetyl-CoA + Alkanate | cytosol | 2.8.3.8 | - | -
Acetyl-CoA:hexanoate-CoA transferase | Acetyl-CoA + Hexanoate <=> Acetate + Hexanoyl-CoA | cytosol | 2.8.3.8 | - | -
L-Glutamate:NAD+ oxidoreductase (deaminating) | H2O + NAD + L-Glutamate <=> H+ + NH3 + NADH + 2-Oxoglutarate | cytosol | 1.4.1.3 | NZ_CP036532_1_810113_811417 | -
beta-alanine:2-oxoglutarate aminotransferase | 2-Oxoglutarate + beta-Alanine <=> L-Glutamate + 3-Oxopropanoate | cytosol | 2.6.1.120 | NZ_CP036532_1_2036838_2038202 or NZ_CP036532_1_2468818_2470080 or NZ_CP036532_1_2572234_2570879 or NZ_CP036532_1_2906505_2907848 or NZ_CP036532_1_404604_403465 | -